Organism: Oryza punctata
Source: OpunctataCyc enzyme list, placed on PMN pathways by enzyme name (computationally predicted pathway/genome database)

Reactions in order:
1. carbamate + 2 H+ => CO2 + ammonium (EC 4.2.1.104; spontaneous)
   follows step 3
2. CO2 + H2O <=> hydrogen carbonate + H+ (EC 4.2.1.1)
   enzyme: carbonic anhydrase, encoded by OPUNC08G15540, OPUNC08G15550, OPUNC09G11000, OPUNC09G11530, OPUNC11G03080, OPUNC11G03090, OPUNC12G03050, OPUNC04G09890, OPUNC06G18920, OPUNC01G24110, OPUNC01G24120
3. cyanate + hydrogen carbonate + H+ => carbamate + CO2 (EC 4.2.1.104)
   enzyme: cyanase, encoded by OPUNC10G11260

Genes (12): OPUNC08G15540, OPUNC08G15550, OPUNC09G11000, OPUNC09G11530, OPUNC11G03080, OPUNC11G03090, OPUNC12G03050, OPUNC04G09890, OPUNC06G18920, OPUNC01G24110, OPUNC01G24120, CYN

Pathway name: cyanate degradation

Identifier: CYANCAT-PWY
Synonyms: cyanate catabolism
Pathway class: Detoxification; Nitrogen Compound Metabolism
Evidence in the reference record: experimental

Summary (from the reference record of this pathway):
General background: The catabolic activities involved in the degradation of cyanate in plants correspond to the outlined pathway in microorganisms [PMID 12232176]. The first enzyme, catalyzing the hydratation of cyanate to form the intermediate carbamate and final products ammonia and carbon dioxide (former EC 4.3.99.1 has been changed to the present EC 4.2.1.104) has not yet been identified in Arabidopsis. The second step catalyzed by carbonic anhydrase (syn. carbonate dehydratase - EC 4.2.1.1) comprises the reversible hydration of CO2 to bicarbonate, a reaction underlying many diverse physiological processes [PMID 8673298]. About the pathway: Carbonic anhydrases (CA's) in plants are divided into three groups, α-CA, β-CA and γ-CA. Carbon anhydrases are zinc metalloenzymes representing one of the most abundant soluble proteins in leaves of higher plants. Although identified in the three domains of life: archaea, bacteria and plants, underlining their vital metabolic importance, none of the carbonic anhydrases have been characterized in plants on a biochemical basis. However, their various functions exceeding the mere detoxification of cyanate has been the late focus in research elucidating the catalytic function [PMID 12147257] and role of CA's in plant metabolism. To date eight α-CAs, six β-CAs [PMID 17407539] and three γ-CAs (plus two γ-CA like proteins) [PMID 15604675] [PMID 16407270] have been identified in Arabidopsis thaliana. The familie of β-CA, restricted to plants and other eucaryotes [PMID 8673298] has been found to be involved in maintaining the supply of CO2 for Rubisco in the chloroplast [PMID 1463847] [PMID 8029363] or as a cytosolic enzyme catalyzing bicarbonate synthesis to feed the PEP carboxylase [PMID 7520589]. Β-carbonic anhydrases are targeted toward chloroplast (βCA1, βCA5), cytosol (β-CA2, β-CA3), plasma membrane (β-CA4) and mitochondria (β-CA6). This targeting and specific induced expression of those genes indicates that β-CA's play particular roles in the various compartments, tissues and organs of plants [PMID 17407539]. The γ-CA's, including the γ-CA like proteins have been demonstrated to be part of the complex of mitochondrial complex I [PMID 15821992] forming one out of three subcomplexes, i.e. the spherical extra matrix domain [PMID 16407270].
